Upstream protein: EDN1
Organism: Homo sapiens
Modification: phosphorylation
Evidence: text mining, prediction, high-throughput screens or automatic expansion of pathway diagrams; not curated as such by hand; the effect may be indirect
Protein name: Endothelin-1

Proteins and sites reported downstream:
1. AKT1: Ser473 [REACH; PMID 17597616]
2. EGFR: Tyr869 [RLIMS-P; PMID 22747786]
3. FLI1: Thr312 [REACH, Sparser; PMID 24708674, 25707716]
4. GSK3B: Ser9 [REACH; PMID 11018058]
5. HDAC5: Ser498 [Sparser; PMID 24152730]
6. MYL9: Thr19 [REACH, Sparser; PMID 25140913]
7. NOS3: Thr495 [REACH; PMID 33658920]; Ser1177 [REACH; PMID 19033447, 21248162]
8. PRKD1: Ser738 [REACH; PMID 24219103]; Ser742 [REACH; PMID 24219103]
9. PTK2: Ser910 [Sparser; PMID 24515292]
10. PTK2B: Tyr402 [Sparser; PMID 12773307]
11. RAB11A: Ser177 [REACH, Sparser; PMID 28696251, 29748711]
12. RPS6KB1: Thr412 [REACH; PMID 17976640]
13. SP1: Thr453 [REACH, Sparser; PMID 23619396]; Thr739 [REACH, Sparser; PMID 23619396]
14. STAT3: Ser727 [REACH; PMID 30670587]